Sesquiterpenoid and triterpenoid biosynthesis - Bradyrhizobium icense
KEGG pathway bic00909
Organism: Bradyrhizobium icense (Prokaryotes > Bacteria > Alphaproteobacteria > Bradyrhizobium)
Genes are placed on KEGG's reference pathway by orthology. The organism may not use every step.
Class: Metabolism > Metabolism of terpenoids and polyketides

[Reactions]
  Squalene <=> Diploptene (R07322, EC 5.4.99.17). Catalysed by squalene-hopene/tetraprenyl-beta-curcumene cyclase: LMTR13_28330.
  Squalene => Diplopterol. Squalene + H2O <=> Diplopterol (R07323, EC 4.2.1.129). Catalysed by squalene-hopene/tetraprenyl-beta-curcumene cyclase: LMTR13_28330.
